# Arginine biosynthesis - Entamoeba dispar
KEGG pathway edi00220
Organism: Entamoeba dispar (Eukaryotes > Protists > Amoebozoa > Entamoeba)
Genes are placed on KEGG's reference pathway by orthology. The organism may not use every step.
Class: Metabolism > Amino acid metabolism

[Reactions]
Ammonia => L-Glutamine. ATP + L-Glutamate + Ammonia <=> ADP + Orthophosphate + L-Glutamine (R00253, EC 6.3.1.2). Catalysed by glutamine synthetase: EDI_115920.
L-Arginine => L-Ornithine + Urea. L-Arginine + H2O <=> L-Ornithine + Urea (R00551, EC 3.5.3.1). Catalysed by arginase: EDI_168450.
L-Glutamate <=> Ammonia. L-Glutamate + NAD+ + H2O <=> 2-Oxoglutarate + Ammonia + NADH + H+ (R00243, EC 1.4.1.2). Catalysed by glutamate dehydrogenase: EDI_116960.
2-Oxoglutarate => L-Glutamate. L-Alanine + 2-Oxoglutarate <=> Pyruvate + L-Glutamate (R00258, EC 2.6.1.2). Catalysed by alanine transaminase: EDI_325280, EDI_092730.
2-Oxoglutarate => L-Glutamate. L-Aspartate + 2-Oxoglutarate <=> Oxaloacetate + L-Glutamate (R00355, EC 2.6.1.1). Catalysed by aspartate aminotransferase: EDI_198870.

[Compounds on the reference map, across all species]
CO2; Ammonia; L-Glutamate; 2-Oxoglutarate; L-Aspartate; L-Arginine; L-Glutamine; L-Ornithine; Urea; Fumarate; Carbamoyl phosphate; L-Citrulline; N-Acetylornithine; N-Acetyl-L-glutamate; Urea-1-carboxylate; N-Acetyl-L-glutamate 5-semialdehyde; N-(L-Arginino)succinate; N-Acetyl-L-glutamate 5-phosphate; N-Acetyl-L-citrulline; LysW-L-glutamate; LysW-L-glutamyl 5-phosphate; LysW-L-glutamate 5-semialdehyde; LysW-L-ornithine

[Related pathways]
Pyrimidine metabolism; Alanine, aspartate and glutamate metabolism; Arginine and proline metabolism; Nitrogen metabolism
